Organism: Naja naja. Proteins placed by automatic annotation (unreviewed entries).

Member: triacylglycerol lipase (EC 3.1.1.3); hormone-sensitive lipase (EC 3.1.1.79). Genes: LIPE (A0A8C6XYE0)
  a triacylglycerol + H2O = a diacylglycerol + a fatty acid + H(+) [RHEA:12044]
  1-(9Z-octadecenoyl)-glycerol + H2O = glycerol + (9Z)-octadecenoate + H(+) [RHEA:38487]
  1,2,3-tri-(9Z-octadecenoyl)-glycerol + H2O = di-(9Z)-octadecenoylglycerol + (9Z)-octadecenoate + H(+) [RHEA:38575]
  1,2-di-(9Z-octadecenoyl)-glycerol + (9Z)-octadecenoate + H(+) = 1,2,3-tri-(9Z-octadecenoyl)-glycerol + H2O [RHEA:38379]
  2-(9Z-octadecenoyl)-glycerol + H2O = glycerol + (9Z)-octadecenoate + H(+) [RHEA:38491]
  2-(5Z,8Z,11Z,14Z-eicosatetraenoyl)-glycerol + H2O = glycerol + (5Z,8Z,11Z,14Z)-eicosatetraenoate + H(+) [RHEA:26132]
  1,3-di-(9Z-octadecenoyl)-glycerol + H2O = 1-(9Z-octadecenoyl)-glycerol + (9Z)-octadecenoate + H(+) [RHEA:39939]
  1,2-di-(9Z-octadecenoyl)-glycerol + H2O = (9Z-octadecenoyl)-glycerol + (9Z)-octadecenoate + H(+) [RHEA:38455]
  1-O-hexadecyl-2-acetyl-sn-glycerol + H2O = 1-O-hexadecyl-sn-glycerol + acetate + H(+) [RHEA:38563]
  all-trans-retinyl hexadecanoate + H2O = all-trans-retinol + hexadecanoate + H(+) [RHEA:13933]
  1,2-di-(9Z-octadecenoyl)-sn-glycerol + H2O = (9Z-octadecenoyl)-glycerol + (9Z)-octadecenoate + H(+) [RHEA:39935]
  2,3-di-(9Z)-octadecenoyl-sn-glycerol + H2O = 2-(9Z-octadecenoyl)-glycerol + (9Z)-octadecenoate + H(+) [RHEA:38383]
  1,2-di-(9Z-octadecenoyl)-glycerol + H2O = 2-(9Z-octadecenoyl)-glycerol + (9Z)-octadecenoate + H(+) [RHEA:38659]
  a monoacylglycerol + H2O = glycerol + a fatty acid + H(+) [RHEA:15245]
  cholesteryl (9Z-octadecenoate) + H2O = cholesterol + (9Z)-octadecenoate + H(+) [RHEA:33875]
  a diacylglycerol + H2O = a monoacylglycerol + a fatty acid + H(+) [RHEA:32731]

Pathway: triacylglycerol degradation (glycerolipid metabolism) in Naja naja.
